Tetrahydrofolate biosynthesis in Flagellimonas oceani

Class: Cofactor biosynthesis. Proteins placed by automatic annotation (unreviewed entries).

Sub-pathway: 2-amino-4-hydroxy-6-hydroxymethyl-7,8-dihydropteridine diphosphate from 7,8-dihydroneopterin triphosphate
Step 3 of 4: dihydroneopterin aldolase (EC 4.1.2.25). Genes: folB (GVT53_17255, A0A6G7J663)
  7,8-dihydroneopterin = 6-hydroxymethyl-7,8-dihydropterin + glycolaldehyde [RHEA:10540]

Sub-pathway: 7,8-dihydrofolate from 2-amino-4-hydroxy-6-hydroxymethyl-7,8-dihydropteridine diphosphate and 4-aminobenzoate
Step 1 of 2: dihydropteroate synthase (EC 2.5.1.15). Genes: folP (GVT53_12620, A0A6G7J4W6)
  (7,8-dihydropterin-6-yl)methyl diphosphate + 4-aminobenzoate = 7,8-dihydropteroate + diphosphate [RHEA:19949]

Sub-pathway: 5,6,7,8-tetrahydrofolate from 7,8-dihydrofolate
Step 1 of 1: dihydrofolate reductase (EC 1.5.1.3). Genes: GVT53_00225 (A0A6G7IYB2)
  (6S)-5,6,7,8-tetrahydrofolate + NADP(+) = 7,8-dihydrofolate + NADPH + H(+) [RHEA:15009]

Not placed at a step:
Other members. Genes: folK (GVT53_00105, A0A6G7IXP5)
